Organism: Convivina intestini. Proteins placed by automatic annotation (unreviewed entries).

Member: thymidylate synthase (EC 2.1.1.45). Genes: thyA (C7384_10914, A0A2U1D5W2)
  dUMP + (6R)-5,10-methylene-5,6,7,8-tetrahydrofolate = 7,8-dihydrofolate + dTMP [RHEA:12104]

Pathway: dTTP biosynthesis (pyrimidine metabolism) in Convivina intestini.
